Pathway: Ribosome biogenesis in eukaryotes - Thermobifida alba
KEGG pathway talx03008
Organism: Thermobifida alba (Prokaryotes > Bacteria > Actinomycetota > Thermobifida)
The steps and any description are KEGG's general ones. This genome's genes are matched to them by orthology.
Only part of this genome's gene assignments is listed here.
Class: Genetic Information Processing > Translation

[Genes]
  orn (FOF52_11435): oligoribonuclease [K13288; EC 3.1.-.-]
